Terpenoid backbone biosynthesis - Staphylococcus schleiferi 2317-03
KEGG pathway sscz00900
Organism: Staphylococcus schleiferi 2317-03 (Prokaryotes > Bacteria > Bacilli > Staphylococcus)
Genes are placed on KEGG's reference pathway by orthology. The organism may not use every step.
Class: Metabolism > Metabolism of terpenoids and polyketides

## C5 isoprenoid biosynthesis, non-mevalonate pathway (module M00096, complete in this genome)
1) D-Glyceraldehyde 3-phosphate + Pyruvate <=> 1-Deoxy-D-xylulose 5-phosphate. Pyruvate + D-Glyceraldehyde 3-phosphate <=> 1-Deoxy-D-xylulose 5-phosphate + CO2 (R05636, EC 2.2.1.7). Catalysed by 1-deoxy-D-xylulose-5-phosphate synthase: RN70_06355.
2) 1-Deoxy-D-xylulose 5-phosphate => 2-C-Methyl-D-erythritol 4-phosphate. 2-C-Methyl-D-erythritol 4-phosphate + NADP+ <=> 1-Deoxy-D-xylulose 5-phosphate + NADPH + H+ (R05688, EC 1.1.1.267). Catalysed by 1-deoxy-D-xylulose-5-phosphate reductoisomerase: RN70_07995.
3) 2-C-Methyl-D-erythritol 4-phosphate => 4-(Cytidine 5'-diphospho)-2-C-methyl-D-erythritol. 2-C-Methyl-D-erythritol 4-phosphate + CTP <=> 4-(Cytidine 5'-diphospho)-2-C-methyl-D-erythritol + Diphosphate (R05633, EC 2.7.7.60). Catalysed by 2-C-methyl-D-erythritol 4-phosphate cytidylyltransferase: RN70_11335.
4) 4-(Cytidine 5'-diphospho)-2-C-methyl-D-erythritol => 2-Phospho-4-(cytidine 5'-diphospho)-2-C-methyl-D-erythritol. 4-(Cytidine 5'-diphospho)-2-C-methyl-D-erythritol + ATP <=> 2-Phospho-4-(cytidine 5'-diphospho)-2-C-methyl-D-erythritol + ADP (R05634, EC 2.7.1.148). Catalysed by 4-diphosphocytidyl-2-C-methyl-D-erythritol kinase: ipk (RN70_11615).
5) 2-Phospho-4-(cytidine 5'-diphospho)-2-C-methyl-D-erythritol => 2-C-Methyl-D-erythritol 2,4-cyclodiphosphate. 2-Phospho-4-(cytidine 5'-diphospho)-2-C-methyl-D-erythritol <=> 2-C-Methyl-D-erythritol 2,4-cyclodiphosphate + CMP (R05637, EC 4.6.1.12). Catalysed by 2-C-methyl-D-erythritol 2,4-cyclodiphosphate synthase: RN70_11330.
6) 2-C-Methyl-D-erythritol 2,4-cyclodiphosphate => 1-Hydroxy-2-methyl-2-butenyl 4-diphosphate. 2-C-Methyl-D-erythritol 2,4-cyclodiphosphate + 2 Reduced ferredoxin <=> 1-Hydroxy-2-methyl-2-butenyl 4-diphosphate + H2O + 2 Oxidized ferredoxin (R08689, EC 1.17.7.1). Catalysed by (E)-4-hydroxy-3-methylbut-2-enyl-diphosphate synthase: RN70_06170. Alternatively: 1-Hydroxy-2-methyl-2-butenyl 4-diphosphate + H2O + Oxidized flavodoxin <=> 2-C-Methyl-D-erythritol 2,4-cyclodiphosphate + Reduced flavodoxin (R10859, EC 1.17.7.3). Catalysed by (E)-4-hydroxy-3-methylbut-2-enyl-diphosphate synthase: RN70_06170.
7) 1-Hydroxy-2-methyl-2-butenyl 4-diphosphate => Isopentenyl diphosphate. 1-Hydroxy-2-methyl-2-butenyl 4-diphosphate + 2 Reduced ferredoxin + 2 H+ <=> Isopentenyl diphosphate + 2 Oxidized ferredoxin + H2O (R05884, EC 1.17.7.4). Catalysed by 4-hydroxy-3-methylbut-2-en-1-yl diphosphate reductase: RN70_06140.
8) Isopentenyl diphosphate <=> Dimethylallyl diphosphate (R01123, EC 5.3.3.2). Catalysed by isopentenyl-diphosphate Delta-isomerase: RN70_02735.

## C10-C20 isoprenoid biosynthesis, bacteria (module M00364, complete in this genome)
1) Dimethylallyl diphosphate + Isopentenyl diphosphate => Geranyl diphosphate. Dimethylallyl diphosphate + Isopentenyl diphosphate <=> Diphosphate + Geranyl diphosphate (R01658, EC 2.5.1.1). Catalysed by geranylgeranyl diphosphate synthase, type II: RN70_06350.
2) Geranyl diphosphate + Isopentenyl diphosphate => trans,trans-Farnesyl diphosphate. Geranyl diphosphate + Isopentenyl diphosphate <=> Diphosphate + trans,trans-Farnesyl diphosphate (R02003, EC 2.5.1.10). Catalysed by geranylgeranyl diphosphate synthase, type II: RN70_06350.
3) trans,trans-Farnesyl diphosphate + Isopentenyl diphosphate => Geranylgeranyl diphosphate. trans,trans-Farnesyl diphosphate + Isopentenyl diphosphate <=> Diphosphate + Geranylgeranyl diphosphate (R02061, EC 2.5.1.29). Catalysed by geranylgeranyl diphosphate synthase, type II: RN70_06350.

## Further reactions
* Acetyl-CoA <=> Acetoacetyl-CoA. 2 Acetyl-CoA <=> CoA + Acetoacetyl-CoA (R00238, EC 2.3.1.9). Catalysed by acetyl-CoA C-acetyltransferase: RN70_11105.
* 1-Hydroxy-2-methyl-2-butenyl 4-diphosphate => Dimethylallyl diphosphate. Dimethylallyl diphosphate + 2 Oxidized ferredoxin + H2O <=> 1-Hydroxy-2-methyl-2-butenyl 4-diphosphate + 2 Reduced ferredoxin + 2 H+ (R08210, EC 1.17.7.4). Catalysed by 4-hydroxy-3-methylbut-2-en-1-yl diphosphate reductase: RN70_06140.
* trans,trans-Farnesyl diphosphate => di-trans,poly-cis-Undecaprenyl diphosphate. trans,trans-Farnesyl diphosphate + 8 Isopentenyl diphosphate <=> di-trans,poly-cis-Undecaprenyl diphosphate + 8 Diphosphate (R06447, EC 2.5.1.31). Catalysed by undecaprenyl diphosphate synthase: RN70_08005.
* trans,trans-Farnesyl diphosphate => all-trans-Heptaprenyl diphosphate. trans,trans-Farnesyl diphosphate + 4 Isopentenyl diphosphate <=> all-trans-Heptaprenyl diphosphate + 4 Diphosphate (R09247, EC 2.5.1.30). Catalysed by heptaprenyl diphosphate synthase component 1: RN70_06555; heptaprenyl diphosphate synthase component 2: RN70_06565.

## Modules complete in this genome
* C10-C20 isoprenoid biosynthesis, bacteria (M00364)
* C5 isoprenoid biosynthesis, non-mevalonate pathway (M00096)
